Biotin biosynthesis in Diaporthe ampelina

Class: Cofactor biosynthesis. Proteins placed by automatic annotation (unreviewed entries).

Other members. Genes: UCDDA912_g08480 (A0A0G2FBJ2), UCDDA912_g08482 (A0A0G2FBL8)
